Organism: Paenisporosarcina cavernae. Proteins placed by automatic annotation (unreviewed entries).

Sub-pathway: S-methyl-5-thio-alpha-D-ribose 1-phosphate from S-methyl-5'-thioadenosine (hydrolase route)
Step 1 of 2: adenosylhomocysteine nucleosidase (EC 3.2.2.9); methylthioadenosine nucleosidase (EC 3.2.2.16). Genes: mtnN (D3873_07255, A0A385YVI6)
  S-methyl-5'-thioadenosine + H2O = 5-(methylsulfanyl)-D-ribose + adenine [RHEA:13617]
  5'-deoxyadenosine + H2O = 5-deoxy-D-ribose + adenine [RHEA:29859]
  S-adenosyl-L-homocysteine + H2O = S-(5-deoxy-D-ribos-5-yl)-L-homocysteine + adenine [RHEA:17805]

Pathway: L-methionine biosynthesis via salvage pathway (amino-acid biosynthesis) in Paenisporosarcina cavernae.
